Organism: Oryza alta
Source: MapMan bin assignment (PLAZA 5.0)

Genes assigned to this bin (2):
- GWHGAZTO018812
- GWHGAZTO070439

MapMan bin: DNA damage response > nonhomologous end-joining (NHEJ) repair > protein ADP-ribosyltransferase (PARP3)
Identifier: 14.4.4
Parent bin: DNA damage response > nonhomologous end-joining (NHEJ) repair
